EMBL GEMs Methylophaga aminisulfidivorans MP: Folate biosynthesis
Organism: Methylophaga aminisulfidivorans MP
3 reactions and 2 genes.
The model file names no subsystems; reactions are grouped by the subsystem or pathway that their identifiers have in BiGG, VMH, KEGG or MetaCyc, so a group may be only a fragment of its pathway.

1. Dihydroneopterin aldolase
   Dihydroneopterin => Glycolaldehyde + 2 Amino 4 hydroxy 6 hydroxymethyl 7 8 dihydropteridine  (cytosol)

2. Dihydropteroate synthase
   4-Aminobenzoate + 2 Amino 4 hydroxy 6 hydroxymethyl 7 8 dihydropteridine => Dihydropteroate + H2O  (cytosol)
   Genes: WP_040576610.1

3. PABB, EC 2.6.1.85
   Chorismate + Ammonium => 4-amino-4-deoxychorismate + H2O  (cytosol)
   Genes: WP_007143956.1

Genes: WP_040576610.1, WP_007143956.1